One subsystem of KBase model GCF_000012225.1, a genome-scale metabolic model of Aster yellows witches'-broom phytoplasma AYWB: 3 reactions.
The model file names no subsystems; reactions are grouped by the subsystem or pathway that their identifiers have in BiGG, VMH, KEGG or MetaCyc, so a group may be only a fragment of its pathway.

- NADH + NH3 + H+ + 2-Amino-4-oxopentanoate → H2O + NAD + 2,4-Diaminopentanoate in the cytosol. D-threo-2,4-diaminopentanoate:NAD+ oxidoreductase (deaminating) (EC 1.4.1.12), no gene assigned.
- 2,4-Diaminopentanoate → D-Ornithine in the cytosol. D-Ornithine 4,5-aminomutase (EC 5.4.3.5), no gene assigned.
- D-Ornithine → Ornithine in the cytosol. ornithine racemase (EC 5.1.1.10, 5.1.1.12, 5.1.1.9), no gene assigned.

Subsystem: D-Arginine and D-ornithine metabolism